GDP-alpha-D-mannose biosynthesis in Amborella trichopoda

Class: Nucleotide-sugar biosynthesis. Proteins placed by automatic annotation (unreviewed entries).

Sub-pathway: alpha-D-mannose 1-phosphate from D-fructose 6-phosphate
Step 1 of 2: mannose-6-phosphate isomerase (EC 5.3.1.8). Genes: AMTR_s00079p00142130 (W1P2B0)
  D-mannose 6-phosphate = D-fructose 6-phosphate [RHEA:12356]
Step 2 of 2: phosphomannomutase (EC 5.4.2.8). Genes: AMTR_s00009p00262530 (W1NI90)
  alpha-D-mannose 1-phosphate = D-mannose 6-phosphate [RHEA:11140]

Not placed at a step:
Other members. Genes: AMTR_s00012p00262630 (W1PDN1), AMTR_s00012p00262290 (W1PJY2)
